RAC1 GTPase cycle

Organism: Saccharomyces cerevisiae
Source: Reactome R-SCE-9013149

Inferred computationally, by protein orthology, from the curated human pathway; names of forms and residue numbers follow that pathway's proteins.

Evidence (PubMed): 28202288, 25239922, 26036474, 25309333, 25818528, 27314616, 32362820, 29723737, 31277234, 27790713, 32634437, 28055293, 29330095, 32460002, 32178475, 32545340, 31027363

Parent pathway: RHO GTPase cycle

Steps, following the curated links (steps without a link are placed after those that make their inputs):

1. RAC1 GEFs activate RAC1
Inputs: RAC1:GDP [plasma membrane] + GTP [cytosol]
Outputs: RAC1:GTP [plasma membrane] + GDP [cytosol]
Enzyme or catalyst: RAC1 GEFs [cytosol], guanyl-nucleotide exchange factor activity
Where:
  RAC1:GDP = complex of GDP, RAC1 (RHO5)
  RAC1:GTP = complex of GTP, RAC1 (RHO5)
  RAC1 GEFs = any of DCK1(1-2030), LTE1(1-1333)
Evidence (PubMed): 23940355, 17145773, 27555588, 16473593, 11961559, 15339924, 21613211, 19605563, 11884391, 29089502, 12923183, 16243036, 11912491, 12432077, 17214551, 7479768, 15033976, 18045877, 8810315, 11007481, 11373293, 14675773, 25862245, 19713215, 11058585, 25795300, 10559246, 8990121, 23255595, 15858067, 22475431, 10579713, 18838382, 12221096, 11704860, 23209303, 23572525, 16492808, 21989057, 8643598, 16968698, 29382922, 9438849, 23288169, 9659915, 16896804, 12351724, 14512443, 9099726, 15728722, 15107133, 20679435, 17599059, 10464238, 11085924, 21542010, 15133129, 30853411, 15897194, 11707441, 31871319, 7753201, 28196833, 7721814, 17702745, 18653540, 19934221, 18396277, 15579468, 10523665, 8994827, 14718541, 15485661, 27145964, 10523675, 24859002, 16112081, 15850391, 27806292, 12096337, 26129894, 15601624, 25428919, 22004470, 26887924, 32203420, 22407364, 18426980, 22734669, 17196961, 12071859, 15023524, 10526156, 11584276, 12665586, 12547822, 23718289, 9670022, 12546821
Leads to: step 4, step 2

2. RAC1 GAPs stimulate RAC1 GTPase activity
Inputs: RAC1:GTP [plasma membrane] + H2O [cytosol]
Outputs: Pi [cytosol] + RAC1:GDP [plasma membrane]
Enzyme or catalyst: RAC1 GAPs [cytosol], GTPase activator activity
Where:
  RAC1 GAPs = any of Homologues of ARHGAP9, Homologues of ARHGAP15, Homologues of ARHGAP22, BEM3(1-889), SAC7(1-1136), ECM25(1-439), Homologues of ARHGAP12, Homologues of ARHGAP24, Homologues of ARHGAP25, Homologues of ARHGAP29, Homologues of GMIP
  Homologues of ARHGAP9 = any of BEM3(1-750), RGD1(1-750), RGA1(1-750), BEM2(1-750), RGA2(1-750)
  Homologues of ARHGAP15 = any of BEM3(1-475), RGD1(1-475), RGA1(1-475), BEM2(1-475), RGA2(1-475)
  Homologues of ARHGAP22 = any of SAC7(1-698), BAG7(1-698)
  Homologues of ARHGAP12 = any of BEM3(1-846), RGD1(1-846), RGA1(1-846), BEM2(1-846), RGA2(1-846)
  Homologues of ARHGAP24 = any of SAC7(1-748), BAG7(1-748)
  Homologues of ARHGAP25 = any of SAC7(1-645), BAG7(1-645)
  Homologues of ARHGAP29 = any of SAC7(1-1261), BAG7(1-1261)
  Homologues of GMIP = any of SAC7(1-970), BAG7(1-970)
Evidence (PubMed): 24259668, 17976533, 24352656, 27216196, 11804590, 25704760, 15507211, 15342493, 27713499, 10232922, 12195014, 16862148, 25721503, 8537347, 16777452, 27117132, 17077126, 12531887, 12093360, 7835339, 24960694, 31871319, 15302923, 16116428, 25024229, 12877655, 20810653, 19494238, 11396949, 25211221, 7479768, 16914516, 19673492, 7673236, 16777849, 10699171, 8021274, 22298643, 27566826, 24086303, 22096251, 15611138, 11804589, 16519628, 11672528, 9490638, 9582072, 32203420, 24933155, 21865595, 9305890, 16184169, 27481945, 11431473, 12857875, 11432776, 9497316, 18249095, 17804252, 21148482, 24335996, 26529257, 15064355, 15147912, 17765681, 21565175, 28114311, 12650940

3. RAC1 GDIs block activation of RAC1
Inputs: RAC1:GDP [plasma membrane] + RDI1(2-204) [cytosol]
Outputs: RAC1:GDP:RAC1 GDIs [cytosol]
Where:
  RAC1:GDP:RAC1 GDIs = complex of RAC1:GDP, RDI1(2-204)
Evidence (PubMed): 19269969, 23434736, 8939998, 9113980, 7512369, 1464587, 20400958

4. RAC1 translocates to the endoplasmic reticulum membrane
Inputs: RAC1:GTP [plasma membrane]
Outputs: RAC1:GTP [endoplasmic reticulum membrane]
Evidence (PubMed): 11149925

Genes (12): BAG7, BEM2, BEM3, DCK1, ECM25, LTE1, RDI1, RGA1, RGA2, RGD1, RHO5, SAC7